# Amino sugar and nucleotide sugar metabolism - Candidatus Caldarchaeum subterraneum
KEGG pathway csu00520
Organism: Candidatus Caldarchaeum subterraneum (Prokaryotes > Archaea > Nitrososphaerota > Caldarchaeum)
The steps and any description are KEGG's general ones. This genome's genes are matched to them by orthology.
Class: Metabolism > Glycan biosynthesis and metabolism

UDP-Glc biosynthesis, Glc => UDP-Glc (module M00549, complete in this genome):
Step 1: alpha-D-Glucose => alpha-D-Glucose 6-phosphate. ATP + alpha-D-Glucose <=> ADP + alpha-D-Glucose 6-phosphate (R01786, EC 2.7.1.2). Catalysed by glucokinase: CSUB_C1081.
Step 2: alpha-D-Glucose 6-phosphate <=> D-Glucose 1-phosphate. D-Glucose 1-phosphate <=> alpha-D-Glucose 6-phosphate (R00959, EC 5.4.2.2). Catalysed by phosphomannomutase / phosphoglucomutase: CSUB_C0368.
Step 3: D-Glucose 1-phosphate <=> UDP-glucose. UTP + D-Glucose 1-phosphate <=> Diphosphate + UDP-glucose (R00289, EC 2.7.7.9). Catalysed by UTP--glucose-1-phosphate uridylyltransferase: CSUB_C0264.

GDP-Man biosynthesis, Fru-6P => GDP-Man (module M01000, complete in this genome):
Step 1: D-Fructose 6-phosphate <=> D-Mannose 6-phosphate. D-Mannose 6-phosphate <=> D-Fructose 6-phosphate (R00772, EC 5.3.1.8). Catalysed by glucose/mannose-6-phosphate isomerase: CSUB_C1540.
Step 2: D-Mannose 6-phosphate <=> D-Mannose 1-phosphate (R01818, EC 5.4.2.8). Catalysed by phosphomannomutase / phosphoglucomutase: CSUB_C0368.
Step 3: D-Mannose 1-phosphate <=> GDP-mannose. GTP + D-Mannose 1-phosphate <=> Diphosphate + GDP-mannose (R00885, EC 2.7.7.13). Catalysed by mannose-1-phosphate guanylyltransferase: CSUB_C0636.

UDP-GlcA/GalA biosynthesis, UDP-Glc => UDP-GlcA => UDP-GalA (module M00999, complete in this genome):
Step 1: UDP-glucose => UDP-glucuronate. UDP-glucose + H2O + 2 NAD+ <=> UDP-glucuronate + 2 NADH + 2 H+ (R00286, EC 1.1.1.22). Catalysed by UDPglucose 6-dehydrogenase: CSUB_C0265.
Step 2: UDP-glucuronate <=> UDP-D-galacturonate (R01385, EC 5.1.3.6). Catalysed by UDP-glucuronate 4-epimerase: CSUB_C0273.

UDP-GlcNAc biosynthesis, prokaryotes, Fru-6P => UDP-GlcNAc (module M00909, partly present):
Step 1: D-Fructose 6-phosphate => D-Glucosamine 6-phosphate. L-Glutamine + D-Fructose 6-phosphate <=> L-Glutamate + D-Glucosamine 6-phosphate (R00768, EC 2.6.1.16). Catalysed by glutamine---fructose-6-phosphate transaminase (isomerizing): CSUB_C1440.
Step 2: D-Glucosamine 6-phosphate <=> alpha-D-Glucosamine 1-phosphate. Reaction R02060. No gene is listed for this step.
Step 3: alpha-D-Glucosamine 1-phosphate => N-Acetyl-alpha-D-glucosamine 1-phosphate. Acetyl-CoA + alpha-D-Glucosamine 1-phosphate <=> CoA + N-Acetyl-alpha-D-glucosamine 1-phosphate (R05332, EC 2.3.1.157). Catalysed by UDP-N-acetylglucosamine diphosphorylase / glucose-1-phosphate thymidylyltransferase / UDP-N-acetylgalactosamine diphosphorylase / glucosamine-1-phosphate N-acetyltransferase / galactosamine-1-phosphate N-acetyltransferase: CSUB_C1499.
Step 4: N-Acetyl-alpha-D-glucosamine 1-phosphate => UDP-N-acetyl-alpha-D-glucosamine. UTP + N-Acetyl-alpha-D-glucosamine 1-phosphate <=> Diphosphate + UDP-N-acetyl-alpha-D-glucosamine (R00416, EC 2.7.7.23). Catalysed by UDP-N-acetylglucosamine diphosphorylase / glucose-1-phosphate thymidylyltransferase / UDP-N-acetylgalactosamine diphosphorylase / glucosamine-1-phosphate N-acetyltransferase / galactosamine-1-phosphate N-acetyltransferase: CSUB_C1499.

UDP-GalNAc biosynthesis, Fru-6P => UDP-GalNAc (module M01002, partly present):
Step 1: D-Fructose 6-phosphate => D-Glucosamine 6-phosphate. Reaction R00768 (CSUB_C1440), as in step 1 of module M00909.
Step 2: D-Glucosamine 6-phosphate <=> D-Galactosamine 6-phosphate. Reaction R12220. No gene is listed for this step.
Step 3: D-Galactosamine 6-phosphate <=> alpha-D-Galactosamine 1-phosphate. Reaction R12221. No gene is listed for this step.
Step 4: alpha-D-Galactosamine 1-phosphate => N-Acetyl-alpha-D-galactosamine 1-phosphate. Acetyl-CoA + alpha-D-Galactosamine 1-phosphate <=> CoA + N-Acetyl-alpha-D-galactosamine 1-phosphate (R12242, EC 2.3.1.276). Catalysed by UDP-N-acetylglucosamine diphosphorylase / glucose-1-phosphate thymidylyltransferase / UDP-N-acetylgalactosamine diphosphorylase / glucosamine-1-phosphate N-acetyltransferase / galactosamine-1-phosphate N-acetyltransferase: CSUB_C1499.
Step 5: N-Acetyl-alpha-D-galactosamine 1-phosphate <=> UDP-N-acetyl-D-galactosamine. UTP + N-Acetyl-alpha-D-galactosamine 1-phosphate <=> Diphosphate + UDP-N-acetyl-D-galactosamine (R10183, EC 2.7.7.83). Catalysed by UDP-N-acetylglucosamine diphosphorylase / glucose-1-phosphate thymidylyltransferase / UDP-N-acetylgalactosamine diphosphorylase / glucosamine-1-phosphate N-acetyltransferase / galactosamine-1-phosphate N-acetyltransferase: CSUB_C1499.

Further reactions:
* UDP-glucose <=> UDP-alpha-D-galactose (R00291, EC 5.1.3.2). Catalysed by UDP-glucose 4-epimerase: CSUB_C0795.
* alpha-D-Glucose 6-phosphate <=> beta-D-Fructose 6-phosphate (R02740, EC 5.3.1.9). Catalysed by glucose/mannose-6-phosphate isomerase: CSUB_C1540.
* alpha-D-Glucose 6-phosphate <=> D-Fructose 6-phosphate (R13199, EC 5.3.1.9). Catalysed by glucose/mannose-6-phosphate isomerase: CSUB_C1540.
* D-Glucose 1-phosphate => dTDP-glucose. dTTP + D-Glucose 1-phosphate <=> Diphosphate + dTDP-glucose (R02328, EC 2.7.7.24). Catalysed by UDP-N-acetylglucosamine diphosphorylase / glucose-1-phosphate thymidylyltransferase / UDP-N-acetylgalactosamine diphosphorylase / glucosamine-1-phosphate N-acetyltransferase / galactosamine-1-phosphate N-acetyltransferase: CSUB_C1499.

Compounds on the reference map, across all species:
UDP-glucose; D-Glucose; UDP-N-acetyl-alpha-D-glucosamine; UDP-alpha-D-galactose; D-Fructose 6-phosphate; D-Fructose; GDP-mannose; D-Glucose 1-phosphate; N-Acetyl-D-glucosamine; D-Mannose; UDP-glucuronate; D-Xylose; UDP-D-xylose; D-Glucuronate; UDP-N-acetyl-D-galactosamine; D-Arabinose; L-Arabinose; alpha-D-Glucose; D-Mannose 6-phosphate; GDP-L-fucose; D-Glucosamine; D-Galacturonate; D-Glucosamine 6-phosphate; N-Acetyl-D-glucosamine 6-phosphate; GDP-glucose; alpha-D-Galactose 1-phosphate; Chitin; ADP-glucose; CDP-glucose; UDP-D-galacturonate; D-Mannose 1-phosphate; N-Acetyl-D-mannosamine; alpha-D-Glucose 6-phosphate; Pectin; Chitosan; dTDP-glucose; UDP-L-arabinose; GDP-D-mannuronate; alpha-D-Galactose; L-Fucose; UDP-N-acetylmuramate; N-Acetyl-D-galactosamine; UDP-N-acetyl-D-mannosamine; UDP-apiose; Chitobiose; D-Galactosamine; GDP-L-galactose; 1,4-beta-D-Xylan; Arabinan; N-Acetylmuramate; L-Fucose 1-phosphate; UDP-alpha-D-galactofuranose; alpha-D-Xylose 1-phosphate; beta-L-Arabinose 1-phosphate; 1-Phospho-alpha-D-galacturonate; N-Acetyl-D-mannosamine 6-phosphate; N-Acetyl-alpha-D-glucosamine 1-phosphate; UDP-N-acetyl-3-(1-carboxyvinyl)-D-glucosamine; D-Glucuronate 1-phosphate; D-Glucosaminide; alpha-D-Glucosamine 1-phosphate; N-Acetyl-D-galactosamine 6-phosphate; D-Galactosamine 6-phosphate; UDP-6-sulfoquinovose; GDP-L-gulose; alpha-D-Arabinopyranose 1-phosphate; N-Acetylmuramic acid 6-phosphate; GDP-D-arabinopyranose; N-Acetyl-alpha-D-galactosamine 1-phosphate; UDP-L-arabinofuranose; 1,6-Anhydro-N-acetyl-beta-muramate; N-Acetylmuramic acid alpha-1-phosphate; alpha-D-Galactosamine 1-phosphate

Modules complete in this genome:
* UDP-Glc biosynthesis, Glc => UDP-Glc (M00549)
* UDP-GlcA/GalA biosynthesis, UDP-Glc => UDP-GlcA => UDP-GalA (M00999)
* GDP-Man biosynthesis, Fru-6P => GDP-Man (M01000)

Related pathways:
* Glycolysis / Gluconeogenesis; Pentose and glucuronate interconversions; Fructose and mannose metabolism; Galactose metabolism; Ascorbate and aldarate metabolism; Starch and sucrose metabolism; Streptomycin biosynthesis; Biosynthesis of various nucleotide sugars
